S-adenosyl-L-methionine biosynthesis in Parvularcula dongshanensis

Class: Amino-acid biosynthesis. Proteins placed by automatic annotation (unreviewed entries).

Sub-pathway: S-adenosyl-L-methionine from L-methionine
Step 1 of 1: methionine adenosyltransferase (EC 2.5.1.6). Genes: metK (GGQ59_000500, A0A840I1Q4)
  L-methionine + ATP + H2O = S-adenosyl-L-methionine + phosphate + diphosphate [RHEA:21080]
